Organism: Sequoiadendron giganteum
Source: MapMan bin assignment (PLAZA 5.0)

Genes assigned to this bin (1):
- SEGI_25953

MapMan bin: Protein homeostasis > ubiquitin-proteasome system > ubiquitin-fold protein conjugation > ubiquitin conjugation (ubiquitylation) > ubiquitin-ligase E3 activities > RING-domain E3 ligase activities > RING-C2-class E3 ligase
Identifier: 19.2.2.1.4.3.1
Parent bin: Protein homeostasis > ubiquitin-proteasome system > ubiquitin-fold protein conjugation > ubiquitin conjugation (ubiquitylation) > ubiquitin-ligase E3 activities > RING-domain E3 ligase activities
